# External stimuli response > toxic compounds > arsenic > glutathione-mediated detoxification > phytochelatin synthase (PCS)

Organism: Glycine max
Source: MapMan bin assignment (PLAZA 5.0)

Genes assigned to this bin (3):
- LOC100782042 (glutathione gamma-glutamylcysteinyltransferase 3)
- LOC100808418 (glutathione gamma-glutamylcysteinyltransferase 1)
- PCS1 (homo-phytochelatin synthase)

Identifier: 26.7.2.3.1
Parent bin: External stimuli response > toxic compounds > arsenic > glutathione-mediated detoxification
